# Protein modification > phosphorylation > TKL protein kinase superfamily > protein kinase (LRR-V)

Organism: Malus domestica
Source: MapMan bin assignment (PLAZA 5.0)

Genes assigned to this bin (11):
MD05G1322700, MD05G1351900, MD09G1091500, MD09G1168400, MD09G1171600, MD10G1300600, MD10G1326000, MD14G1060500, MD17G1081400, MD17G1155400, MD17G1158200

Identifier: 18.4.1.5
Parent bin: Protein modification > phosphorylation > TKL protein kinase superfamily
